A KEGG organism pathway
Organism: Dehalogenimonas lykanthroporepellens (Prokaryotes > Bacteria > Chloroflexota > Dehalogenimonas)
Derived from the reference map by orthology, which does not show that the pathway is active here.

Genes
Dehly_1221: type II secretion system protein E [K02454; EC 7.4.2.8]
Dehly_1468: protein-export membrane protein SecD [K03072]
Dehly_1467: protein-export membrane protein SecF [K03074]
Dehly_0339: preprotein translocase, SecE subunit [K03073]
Dehly_1475: preprotein translocase, SecG subunit [K03075]
Dehly_1077: preprotein translocase, SecY subunit [K03076]
Dehly_1114: preprotein translocase, YajC subunit [K03210]
Dehly_0213: preprotein translocase, SecA subunit [K03070; EC 7.4.2.8]
Dehly_0851: twin-arginine translocation protein, TatA/E family subunit [K03116]
Dehly_1346: twin-arginine translocation protein, TatA/E family subunit [K03116]
Dehly_1347: sec-independent translocation protein mttA/Hcf106 [K03116]
Dehly_1348: sec-independent translocation protein mttA/Hcf106 [K03116]
Dehly_1349: Sec-independent protein translocase, TatC subunit [K03118]

Name of this pathway: Bacterial secretion system - Dehalogenimonas lykanthroporepellens
KEGG pathway dly03070
Class: Environmental Information Processing > Membrane transport

Gram-negative bacteria secrete a wide range of proteins whose functions include biogenesis of organelles, such as pilli and flagella, nutrient acquisition, virulence, and efflux of drugs and other toxins. Six distinct secretion systems have been shown to mediate protein export through the inner and outer membranes of Gram-negative bacteria. These pathways are highly conserved throughout the Gram-negative bacterial species. In Gram-positive bacteria, secreted proteins are commonly translocated across the single membrane by the Sec pathway or the two-arginine (Tat) pathway.
